A KEGG organism pathway
Organism: Neisseria brasiliensis (Prokaryotes > Bacteria > Betaproteobacteria > Neisseria)
Projected from a reference pathway through KEGG orthologs, so not all of it need apply to this organism.

[Reactions]
  L-Tyrosine <=> 3-(4-Hydroxyphenyl)pyruvate. L-Tyrosine + 2-Oxoglutarate <=> 3-(4-Hydroxyphenyl)pyruvate + L-Glutamate (R00734, EC 2.6.1.1, 2.6.1.57, 2.6.1.9). Catalysed by aspartate aminotransferase: GJV52_01770; histidinol-phosphate aminotransferase: GJV52_08845; aromatic-amino-acid transaminase: GJV52_01845.
  Prephenate => 3-(4-Hydroxyphenyl)pyruvate. Prephenate + NAD+ <=> 3-(4-Hydroxyphenyl)pyruvate + CO2 + NADH + H+ (R01728, EC 1.3.1.12). Catalysed by prephenate dehydrogenase: GJV52_07520.

This pathway is Novobiocin biosynthesis - Neisseria brasiliensis.
KEGG pathway nbl00401
Class: Metabolism > Biosynthesis of other secondary metabolites
